Organism: Phyllostachys edulis
Source: MapMan bin assignment (PLAZA 5.0)

Genes assigned to this bin (10):
PH02Gene45607 PH02Gene33992 PH02Gene35566 PH02Gene35149 PH02Gene34334 PH02Gene37176 PH02Gene02457 PH02Gene27296 PH02Gene19665 PH02Gene43065

MapMan bin: Enzyme classification > EC_5 isomerases > EC_5.2 cis-trans-isomerase
Identifier: 50.5.2
Parent bin: Enzyme classification > EC_5 isomerases
